Pathway: Selenocompound metabolism - Dehalogenimonas formicexedens
KEGG pathway dfo00450
Organism: Dehalogenimonas formicexedens (Prokaryotes > Bacteria > Chloroflexota > Dehalogenimonas)
Derived from the reference map by orthology, which does not show that the pathway is active here.
Class: Metabolism > Metabolism of other amino acids

Reactions
- Hydrogen selenide => Selenophosphoric acid. ATP + Hydrogen selenide + H2O <=> AMP + Selenophosphoric acid + Orthophosphate (R03595, EC 2.7.9.3). Catalysed by selenide, water dikinase: selD (Dform_02178).
- L-Seryl-tRNA(Sec) + Selenophosphoric acid => L-Selenocysteinyl-tRNA(Sec). L-Seryl-tRNA(Sec) + Selenophosphoric acid <=> L-Selenocysteinyl-tRNA(Sec) + Orthophosphate (R08219, EC 2.9.1.1). Catalysed by L-seryl-tRNA(Ser) seleniumtransferase: selA (Dform_02179).
- L-Selenocystathionine => Selenohomocysteine. L-Selenocystathionine + H2O <=> Selenohomocysteine + Ammonia + Pyruvate (R04941, EC 4.4.1.13). Catalysed by cysteine-S-conjugate beta-lyase: patB|malY (Dform_01518).
- L-Selenomethionine => Selenomethionyl-tRNA(Met). ATP + L-Selenomethionine + tRNA(Met) <=> AMP + Diphosphate + Selenomethionyl-tRNA(Met) (R04773, EC 6.1.1.10). Catalysed by methionyl-tRNA synthetase: metG (Dform_01903).
- Selenite => Hydrogen selenide. Hydrogen selenide + 3 NADP+ + 3 H2O <=> Selenite + 3 NADPH + 5 H+ (R03596, EC 1.8.1.9). Catalysed by thioredoxin reductase (NADPH): trxB (Dform_00693).
- Methylselenic acid => Methaneselenol. 2 NADPH + 2 H+ + Methylselenic acid <=> 2 NADP+ + 2 H2O + Methaneselenol (R09372, EC 1.8.1.9). Catalysed by thioredoxin reductase (NADPH): trxB.
